Gut microbiome atlas model msp_0541: Porphyrin and chlorophyll metabolism
Organism: unclassified Clostridiales 5 (metagenomic species pangenome msp_0541)
19 reactions.
The model file names no subsystems; reactions are grouped by the subsystem or pathway that their identifiers have in BiGG, VMH, KEGG or MetaCyc, so a group may be only a fragment of its pathway.

reaction | equation | compartment | EC | gene rule | PMID
rxn00029: 5-Aminolevulinate hydro-lyase(adding 5-aminolevulinate and | 2 5-Aminolevulinate → 2 H2O + H+ + Porphobilinogen | cytosol | 4.2.1.24 | - | -
rxn00060: Porphobilinogen ammonia-lyase (polymerizing) | H2O + 4 Porphobilinogen → 4 NH3 + Hydroxymethylbilane | cytosol | 2.5.1.61, 4.3.1.8 | - | -
rxn02264: Hydroxymethylbilane hydro-lyase(cyclizing) | Hydroxymethylbilane ⇌ H2O + UroporphyrinogenIII | cytosol | 4.2.1.75 | - | -
rxn02287: S-Adenosyl-L-methionine:uroporphyrin-III C-methyltransferase | 2 S-Adenosyl-L-methionine + UroporphyrinogenIII ⇌ 2 S-Adenosyl-homocysteine + 2 H+ + Precorrin 2 | cytosol | 2.1.1.107 | - | -
rxn02959: S-adenosyl-L-methionine:magnesium-protoporphyrin-IX | S-Adenosyl-L-methionine + Mg-protoporphyrin IX ⇌ S-Adenosyl-homocysteine + Mg-Protoporphyrin IX 13-monomethyl ester | cytosol | 2.1.1.11 | - | -
rxn03514: S-adenosyl-L-methionine:precorrin-4 C11 methyltransferase | S-Adenosyl-L-methionine + Precorrin 4 ⇌ S-Adenosyl-homocysteine + H+ + Precorrin 5 | cytosol | 2.1.1.133 | - | -
rxn04048: cobalt-precorrin-4 methyltransferase | S-Adenosyl-L-methionine + Cobalt-precorrin 4 ⇌ S-Adenosyl-homocysteine + Cobalt-precorrin 5 | cytosol | 2.1.1.133 | - | -
rxn01629: (S)-4-Amino-5-oxopentanoate 4,5-aminomutase | 5-Aminolevulinate ⇌ L-Glutamate1-semialdehyde | cytosol | 5.4.3.8 | - | -
rxn06591: L-glutamate-semialdehyde: NADP+ | NADPH + H+ + L-Glutamyl-tRNA-Glu ⇌ NADP + L-Glutamate1-semialdehyde + tRNA-Glu | cytosol | 1.2.1.70 | - | -
rxn06937: L-Glutamate:tRNA(Glu) ligase (AMP-forming) | ATP + L-Glutamate + H+ + tRNA-Glu → PPi + AMP + L-Glutamyl-tRNA-Glu | cytosol | 6.1.1.17, 6.1.1.24 | - | -
rxn02056: S-Adenosyl-L-methionine:uroporphyrin-III C-methyltransferase | 2 H+ + Siroheme → Sirohydrochlorin + Fe2+ | cytosol | 4.99.1.4 | - | -
rxn02774: S-Adenosyl-L-methionine:uroporphyrin-III C-methyltransferase | NADH + H+ + Sirohydrochlorin → NAD + Precorrin 2 | cytosol | 1.3.1.76, 2.1.1.107 | - | -
rxn00224: Protoporphyrin ferro-lyase | Protoporphyrin + Fe2+ → Heme + 2 H+ | cytosol | 4.99.1.1 | - | -
rxn03150: alpha-ribazole 5-phosphate phosphatase | H2O + alpha-Ribazole 5'-phosphate → Phosphate + H+ + alpha-Ribazole | cytosol | 3.1.3.73 | - | -
rxn03538: Adenosylcobalamin 5'-phosphate synthase | alpha-Ribazole + Adenosylcobinamide-GDP ⇌ GMP + Calomide | cytosol | 2.7.8.26 | - | -
rxn08194: cob(I)alamin adenosyltransferase | ATP + Cbl ⇌ Calomide + Triphosphate | cytosol | 2.5.1.17 | - | -
rxn03535: ATP:cob(I)yrinic acid-a,c-diamide Cobeta-adenosyltransferase | Triphosphate + Adenosyl cobyrinate diamide → ATP + Cob(I)yrinate diamide | cytosol | 2.5.1.17 | - | -
rxn05029: ATP:cobinamide Cobeta-adenosyltransferase | Triphosphate + Adenosyl cobinamide → ATP + Cobinamide | cytosol | 2.5.1.17 | - | -
rxn04704: coproporphyrinogen-III:S-adenosyl-L-methionine | 2 S-Adenosyl-L-methionine + CoproporphyrinogenIII ⇌ 2 CO2 + 2 L-Methionine + ProtoporphyrinogenIX + 2 5'-Deoxyadenosine | cytosol | 1.3.99.22 | - | -